Acetyl-CoA biosynthesis in Lipingzhangella halophila

Class: Metabolic intermediate biosynthesis. Proteins placed by automatic annotation (unreviewed entries).

Sub-pathway: acetyl-CoA from acetate
Step 1 of 2: acetate kinase (EC 2.7.2.1). Genes: ackA (F4561_001042, A0A7W7W0S5)
  acetate + ATP = acetyl phosphate + ADP [RHEA:11352]
